EMBL GEMs Pseudomonas sagittaria JCM 18195: Glycolysis / Gluconeogenesis
Organism: Pseudomonas sagittaria JCM 18195
14 reactions and 22 genes.
The model file names no subsystems; reactions are grouped by the subsystem or pathway that their identifiers have in BiGG, VMH, KEGG or MetaCyc, so a group may be only a fragment of its pathway.

1. Alcohol dehydrogenase (ethanol, NADP), EC 1.1.1.1, 1.1.1.184, 1.1.1.2
   Ethanol + NADP+ <=> Acetaldehyde + H+ + NADPH  (cytosol)
   Genes: WP_092432527.1

2. Enolase, EC 4.2.1.11
   D-Glycerate 2-phosphate <=> H2O + Phosphoenolpyruvate  (cytosol)
   Genes: WP_092430908.1

3. Pyruvate kinase, EC 2.7.1.40
   ADP + H+ + Phosphoenolpyruvate => ATP + Pyruvate  (cytosol)
   Genes: WP_092427088.1

4. Pyruvate dehydrogenase, EC 2.3.1.12
   CoA + NAD+ + Pyruvate => Acetyl-CoA + CO2 + NADH  (cytosol)
   Genes: (WP_092429170.1 and WP_092430201.1 and WP_092430203.1) or (WP_092430539.1 and WP_092434460.1 and WP_092434462.1 and WP_092434465.1)

5. Phosphoenolpyruvate synthase, EC 2.7.9.2
   ATP + H2O + Pyruvate => AMP + 2 H+ + Phosphoenolpyruvate + Phosphate  (cytosol)
   Genes: WP_092434293.1

6. Fructose-bisphosphate aldolase, EC 4.1.2.13
   D-Fructose 1,6-bisphosphate <=> Dihydroxyacetone phosphate + Glyceraldehyde 3-phosphate  (cytosol)
   Genes: WP_092429973.1

7. Triose-phosphate isomerase, EC 5.3.1.1
   Dihydroxyacetone phosphate <=> Glyceraldehyde 3-phosphate  (cytosol)
   Genes: WP_092429381.1

8. Glyceraldehyde-3-phosphate dehydrogenase, EC 1.2.1.59
   Glyceraldehyde 3-phosphate + NAD+ + Phosphate <=> 3-Phospho-D-glyceroyl phosphate + H+ + NADH  (cytosol)
   Genes: WP_092430612.1 or WP_092431215.1

9. Phosphoglycerate kinase, EC 2.7.2.3
   3-Phospho-D-glycerate + ATP <=> 3-Phospho-D-glyceroyl phosphate + ADP  (cytosol)
   Genes: WP_092429971.1

10. Fructose-bisphosphatase, EC 3.1.3.11
   D-Fructose 1,6-bisphosphate + H2O => D-Fructose 6-phosphate + Phosphate  (cytosol)
   Genes: WP_092430092.1

11. Glucose-6-phosphate isomerase, EC 5.3.1.9
   D-Glucose 6-phosphate <=> D-Fructose 6-phosphate  (cytosol)
   Genes: WP_092429358.1

12. Glycine-cleavage complex, EC 1.8.1.4
   NAD+ + Dihydrolipolprotein => H+ + NADH + Lipoylprotein  (cytosol)
   Genes: WP_092430539.1

13. PEPCK re, EC 4.1.1.32
   GTP + Oxaloacetate => CO2 + GDP + Phosphoenolpyruvate  (cytosol)
   Genes: WP_092429948.1

14. Phosphoglycerate mutase, EC 5.4.2.12
   D-Glycerate 2-phosphate <=> 3-Phospho-D-glycerate  (cytosol)
   Genes: WP_092428762.1 or WP_092432542.1 or WP_092433226.1

Genes: WP_092432527.1, WP_092430908.1, WP_092429973.1, WP_092430092.1, WP_092430612.1, WP_092431215.1, WP_092430539.1, WP_092429170.1, WP_092430201.1, WP_092430203.1, WP_092434460.1, WP_092434462.1, WP_092434465.1, WP_092429948.1, WP_092429358.1, WP_092429971.1, WP_092428762.1, WP_092432542.1, WP_092433226.1, WP_092434293.1, WP_092427088.1, WP_092429381.1